Path2Models BMID000000141866: Glyoxylate and dicarboxylate metabolism
Organism: Pyrobaculum sp. 1860
16 reactions and 22 genes.
The model assigns no subsystems; reactions are grouped by the KEGG pathway of their KEGG reaction, so a group may be only a fragment of its pathway. Arrows are two-way because the pipeline did not curate directions.

1. isocitrate hydro-lyase (cis-aconitate-forming), EC 4.2.1.3
   H2O + cis-aconitate(3-) <=> isocitrate(3-)  (intracellular)
   Genes: acnA [P186_2759]

2. citrate hydro-lyase (cis-aconitate-forming), EC 4.2.1.3, 4.2.1.4
   H2O + cis-aconitate(3-) <=> citrate  (intracellular)
   Genes: acnA [P186_2759]

3. acetyl-CoA:oxaloacetate C-acetyltransferase (thioester-hydrolysing), EC 2.3.3.1, 2.3.3.3, 4.1.3.7
   H2O + acetyl-CoA(4-) + oxaloacetate <=> H(+) + CoA + citrate  (intracellular)
   Genes: P186_RS00225 [P186_0046] or P186_RS03315 [P186_0708]

4. Acetyl-CoA:acetyl-CoA C-acetyltransferase, EC 2.3.1.16, 2.3.1.9
   CoA + acetoacetyl-CoA(4-) <=> 2 acetyl-CoA(4-)  (intracellular)
   Genes: P186_RS03900 [P186_0831] or P186_RS05200 [P186_1133] or P186_RS05205 [P186_1134] or P186_RS05235 [P186_1140] or P186_RS12120 [P186_2589] or P186_RS12580 [P186_2686]

5. acetyl-CoA:glyoxylate C-acetyltransferase (thioester-hydrolysing, carboxymethyl-forming), EC 2.3.3.9, 4.1.3.2
   H2O + acetyl-CoA(4-) + glyoxylate <=> H(+) + CoA + (S)-malate  (intracellular)
   Genes: P186_RS12335 [P186_2632]

6. (S)-malate:NAD+ oxidoreductase, EC 1.1.1.299, 1.1.1.37, 1.1.1.38
   H(+) + NADH(2-) + oxaloacetate <=> NAD(+) + (S)-malate  (intracellular)
   Genes: mdh [P186_0500]

7. Formate:NAD+ oxidoreductase, EC 1.2.1.2
   formate + NAD(+) <=> NADH(2-) + CO(2)  (intracellular)
   Genes: P186_RS07710 [P186_1645] or P186_RS07715 [P186_1646] or P186_RS07720 [P186_1647] or P186_RS12740 [P186_2717]

8. Glycolate:NAD+ oxidoreductase, EC 1.1.1.26, 1.1.1.29, 1.1.1.79
   H(+) + NADH(2-) + glyoxylate <=> glycolate + NAD(+)  (intracellular)
   Genes: P186_RS12320 [P186_2629] or P186_RS12325 [P186_2630]

9. Glycolate:oxygen 2-oxidoreductase, EC 1.1.3.-, 1.1.3.15
   hydrogen peroxide + glyoxylate <=> glycolate + dioxygen  (intracellular)
   Genes: P186_RS12320 [P186_2629] or P186_RS12325 [P186_2630]

10. 2-Phosphoglycolate phosphohydrolase, EC 3.1.3.18
   H2O + 2-phosphonatoglycolate(3-) <=> glycolate + phosphate  (intracellular)
   Genes: P186_RS08890 [P186_1902] or P186_RS09205 [P186_1968]

11. glycolate:NADP+ oxidoreductase, EC 1.1.1.26, 1.1.1.79
   H(+) + NADPH + glyoxylate <=> glycolate + NADP(+)  (intracellular)
   Genes: P186_RS12320 [P186_2629] or P186_RS12325 [P186_2630]

12. glycolate:acceptor 2-oxidoreductase, EC 1.1.99.14
   AH2 + glyoxylate <=> glycolate + an oxidized electron acceptor  (intracellular)
   Genes: P186_RS12320 [P186_2629] or P186_RS12325 [P186_2630]

13. L-Glutamate:ammonia ligase (ADP-forming), EC 6.3.1.2
   H(+) + L-glutamine zwitterion + ADP + phosphate <=> NH4(+) + ATP + L-glutamate  (intracellular)
   Genes: P186_RS08080 [P186_1728]

14. Formamide amidohydrolase, EC 3.5.1.49
   formamide + H2O <=> NH4(+) + formate  (intracellular)
   Genes: P186_RS06450 [P186_1386]

15. 5,10-Methylenetetrahydrofolate:glycine hydroxymethyltransferase, EC 2.1.2.1
   (6R)-5,10-methylenetetrahydrofolate + H2O + glycine <=> L-serine + (6S)-5,6,7,8-tetrahydrofolate  (intracellular)
   Genes: glyA [P186_2275]

16. L-Serine:glyoxylate aminotransferase, EC 2.6.1.45
   L-serine + glyoxylate <=> glycine + 3-hydroxypyruvate  (intracellular)
   Genes: glyA [P186_2275]

Genes: acnA, P186_RS00225, P186_RS03315, mdh, P186_RS03900, P186_RS05200, P186_RS05205, P186_RS05235, P186_RS12120, P186_RS12580, P186_RS08080, glyA, P186_RS12335, P186_RS06450, P186_RS12320, P186_RS12325, P186_RS07710, P186_RS07715, P186_RS07720, P186_RS12740, P186_RS08890, P186_RS09205